EMBL GEMs Halomonas gudaonensis CGMCC 1 6133: Glyoxylate and dicarboxylate metabolism
Organism: Halomonas gudaonensis CGMCC 1 6133
3 reactions and 6 genes.
The model file names no subsystems; reactions are grouped by the subsystem or pathway that their identifiers have in BiGG, VMH, KEGG or MetaCyc, so a group may be only a fragment of its pathway.

reaction | equation | compartment | EC | gene rule | PMID
GLYCTO1: Glycolate oxidase | Glycolate + O2 → Glyoxylate + Hydrogen peroxide | cytosol | 1.1.3.15 | WP_089685722.1 and WP_089685724.1 and WP_089685726.1 | -
GLXO1: Glyoxylate oxidase | Glyoxylate + H2O + NAD+ → 2 H+ + NADH + Oxalate | cytosol | - | WP_089683409.1 or WP_089687531.1 | -
SPT_syn: Serine-glyoxilate aminotransferase | Glyoxylate + L-Serine ⇌ Glycine + Hydroxypyruvate | cytosol | 2.6.1.45 | WP_089687219.1 | -

Genes: WP_089683409.1, WP_089687531.1, WP_089685722.1, WP_089685724.1, WP_089685726.1, WP_089687219.1